AMP biosynthesis via salvage pathway in Halogranum gelatinilyticum

Class: Purine metabolism. Proteins placed by automatic annotation (unreviewed entries).

Sub-pathway: AMP from ADP
Step 1 of 1: adenylate kinase (EC 2.7.4.3). Genes: adk (SAMN04487949_1779, A0A1G9TI15)
  AMP + ATP = 2 ADP [RHEA:12973]
